Glycolysis in Littorina littorea

Class: Carbohydrate degradation. Proteins placed by automatic annotation (unreviewed entries).

Sub-pathway: pyruvate from D-glyceraldehyde 3-phosphate
Step 1 of 5: glyceraldehyde-3-phosphate dehydrogenase (phosphorylating) (EC 1.2.1.12); glyceraldehyde-3-phosphate dehydrogenase (NAD(P)(+)) (phosphorylating) (EC 1.2.1.59). Genes: GAPDH (A0A0A7RPV5)
  D-glyceraldehyde 3-phosphate + phosphate + NAD(+) = (2R)-3-phospho-glyceroyl phosphate + NADH + H(+) [RHEA:10300]
